Type III secretion system in Psychromicrobium lacuslunae IHBB 11108

Genome GCF_000950575.1 (Actinomycetota); 2 of 37 orthologous groups present.

- MltE, Lytic murein transglycosylase or regulatory protein (may contain LysM/invasin domain), includes type III secretion system proteins IagB/IpgF/YsaH (COG0741): UM93_RS02790 (WP_045073519.1, 458 aa)
- YopM, Type III secretion system effector YopM, contains leucine-rich repeats (COG4886): UM93_RS17160 (WP_052663719.1, 500 aa)
Not found in this genome: FlgN (COG3418), LcrH (COG6021), LcrQ (COG6030), SctA (COG6009), SctB (COG6010), SctD (COG6011), SctE (COG5613), SctF (COG6012), SctG (COG3126), SctI (COG6013), SctJ (COG4669), SctK (COG6014), SctL (COG1317), SctN (COG1157), SctO (COG6015), SctP (COG6016), SctQ (COG1886), SctR (COG4790), SctS (COG4794), SctT (COG4791), SctU (COG4792), SctV (COG4789), SctW (COG6017), SycN (COG6023), TyeA (COG6024), YlqH (COG2257), YopE (COG6025), YopH (COG5599), YopP (COG6026), YopR (COG6028), YopT (COG6029), YscB (COG6020), YscE (COG6019), YscG (COG6018), YscX (COG6022)
